Type IVB secretion/DNA transfer system in Salipiger abyssi JLT2014

Genome GCF_001975705.1 (Alphaproteobacteria); 1 of 7 orthologous groups present.

- DotG, Type IVB secretion/DNA transfer system protein DotG/IcmE, contains pentapeptide repeats (COG1357): Ga0080574_RS19680 (WP_076703518.1, 518 aa)
Not found in this genome: DotC (COG6034), DotD (COG6035), DotE (COG6036), DotF (COG6037), DotH (COG6038), DotN (COG6039)
